Map1b
Organism: Mus musculus (translated from human by orthology)
Evidence: text mining, prediction, high-throughput screens or automatic expansion of pathway diagrams; not curated as such by hand
Identifier: P14873
Protein name: Microtubule-associated protein 1B

Text-mined or predicted regulation:
Cdk1 (Cyclin-dependent kinase 1) acts on Map1b [NetworKIN; PMID 17570479]
Cdk2 (Cyclin-dependent kinase 2) acts on Map1b [NetworKIN; PMID 17570479]
Csnk1e acts on Map1b [NetworKIN; PMID 17570479]
Mapk3 (Mitogen-activated protein kinase 3) acts on Map1b [NetworKIN; PMID 17570479]
Prkcb (Protein kinase C beta type) acts on Map1b [NetworKIN; PMID 17570479]
Prkdc (DNA-dependent protein kinase catalytic subunit) acts on Map1b [NetworKIN; PMID 17570479]
Prkg1 (cGMP-dependent protein kinase 1) acts on Map1b [NetworKIN; PMID 17570479]
Rps6ka3 (Ribosomal protein S6 kinase alpha-3) acts on Map1b [NetworKIN; PMID 17570479]
Src (Proto-oncogene tyrosine-protein kinase Src) acts on Map1b [NetworKIN; PMID 17570479]
Bcl11a (BCL11 transcription factor A) induces transcription of Map1b [GEREDB; PMID 19616629, 20534004]
Ar (Androgen receptor) regulates transcription of Map1b [HTRIdb, ReMap, DoRothEA confidence D; PMID 20610535]
Myog (Myogenin) induces transcription of Map1b [ExTRI; PMID 1374396]
Tp53 (Cellular tumor antigen p53) induces transcription of Map1b [ExTRI; PMID 18656471]
Transcription factors without a cited paper, each regulates transcription of Map1b: Brf2, Mafg, Pou4f2, Twist1, Znf740 [ReMap, DoRothEA confidence D]; Cebpa, Ctcf, E2f1, Egr1, Esr1, Fos, Foxa1, Gata2, Gata3, Hnf4a, Prdm14, Stat1, Tfap2c [PAZAR, DoRothEA confidence D]; Hoxb13 [HOCOMOCO, ReMap, DoRothEA confidence C]; Sox2 [PAZAR, ReMap, DoRothEA confidence B]
Phosphorylation at Ser544 by Prkcb [KEA; PMID 17570479]
Phosphorylation at Ser825 by Csnk1e [KEA; PMID 17570479]
Phosphorylation at Ser1242 by Gsk3b [KEA; PMID 17570479]; Cdk2 [KEA; PMID 17570479]; Mapk8 [KEA; PMID 17570479]
Phosphorylation at Ser1255 by Gsk3b [KEA, REACH, Sparser; PMID 17570479, 15731007, 25775433]; Cdk1 [KEA; PMID 17570479]; Mapk8 [KEA; PMID 17570479]
Phosphorylation at Ser1438 by Cdk2 [KEA; PMID 17570479]; Mapk8 [KEA; PMID 17570479]
Phosphorylation at Ser1789 by Gsk3b [KEA; PMID 17570479]; Cdk1 [KEA; PMID 17570479]; Mapk8 [KEA; PMID 17570479]